AGORA2 Lysinibacillus fusiformis ZC1: genome-scale metabolic model of Lysinibacillus fusiformis ZC1 (version 2.01)
AGORA2 reconstructs the metabolism of human-associated microbes: drafts from KBase/ModelSEED refined with the DEMETER pipeline (Heinken et al. 2023, PMID 36658342).

The model has 1809 reactions, 1728 metabolites and 1562 genes. Metabolites by compartment: cytoplasm 1568, extracellular 160.
Reactions are grouped by the subsystem they have in other AGORA2 strains.

Subsystems (reactions, genes):
- Glycerophospholipid metabolism: 199, 67
- Transport, extracellular: 179, 215
- Exchange/demand reaction: 173, 134
- Fatty acid synthesis: 125, 46
- Nucleotide interconversion: 73, 63
- Cell wall biosynthesis: 61, 44
- Xenobiotics metabolism: 44, 45
- Arginine and proline metabolism: 42, 64
- Valine, leucine, and isoleucine metabolism: 42, 60
- Vitamin B12 metabolism: 30, 30
- Folate metabolism: 29, 41
- Methionine and cysteine metabolism: 28, 35
- Citric acid cycle: 26, 27
- Pyrimidine catabolism: 25, 29
- Glycine, serine, alanine, and threonine metabolism: 24, 40
- Ubiquinone and other terpenoid-quinone biosynthesis: 22, 16
- Pyrimidine synthesis: 22, 18
- Pentose phosphate pathway: 21, 27
- Glycolysis/gluconeogenesis: 21, 47
- Biotin metabolism: 20, 15
- Aminosugar metabolism: 20, 30
- Terpenoid backbone biosynthesis: 20, 20
- Peptide metabolism: 19, 9
- Pyruvate metabolism: 18, 47
- Miscellaneous: 18, 41
- Flavonoid, isoflavonoid, and polyphenol metabolism: 18, 23
- NAD metabolism: 18, 27
- Histidine metabolism: 18, 38
- Lysine metabolism: 16, 21
- Purine catabolism: 16, 22
- Respiration: 16, 38
- Glyoxylate and dicarboxylate metabolism: 15, 29
- Tryptophan metabolism: 15, 33
- Alanine and aspartate metabolism: 15, 29
- Phenylalanine metabolism: 15, 29
- Pentose and glucuronate interconversions: 14, 23
- Propanoate metabolism: 13, 31
- Thiamine metabolism: 13, 23
- Glutamate metabolism: 13, 21
- Vitamin B2 metabolism: 13, 24
- CoA synthesis: 12, 13
- Fatty acid oxidation: 12, 24
- Fructose and mannose metabolism: 12, 24
- Inositol phosphate metabolism: 11, 11
- Purine synthesis: 11, 14
- Butanoate metabolism: 10, 29
- Vitamin B6 metabolism: 10, 15
- Heme synthesis: 10, 13
- Tyrosine metabolism: 9, 50
- Beta-alanine metabolism: 9, 25
- Sulfur metabolism: 9, 26
- Aminobenzoate degradation: 8, 12
- Urea cycle: 8, 11
- Glutathione metabolism: 7, 17
- Drug metabolism: 6, 8
- Ascorbate and aldarate metabolism: 6, 5
- Cholesterol metabolism: 5, 8
- Naphthalene degradation: 5, 5
- Unassigned: 5, 5
- Benzoate degradation: 4, 8
- D-Arginine and D-ornithine metabolism: 4, 2
- Nucleotide salvage pathway: 4, 6
- Phenylpropanoid biosynthesis: 4, 2
- Nucleotide sugar metabolism: 4, 7
- Galactose metabolism: 4, 7
- Bile acid metabolism: 4, 19
- Tetrahydrobiopterin metabolism: 4, 3
- Squalene and cholesterol synthesis: 4, 8
- Starch and sucrose metabolism: 4, 10
- O-glycan degradation: 4, 1
- Zeatin biosynthesis: 3, 3
- Methane metabolism: 3, 3
- N-glycan degradation: 3, 2
- Reactions with no subsystem: 3, 2
- Others: 3, 7
- Geraniol degradation: 3, 8
- Lipopolysaccharide biosynthesis: 3, 4
- Fatty acid biosynthesis: 3, 4
- Selenoamino acid metabolism: 3, 13
- ROS detoxification: 3, 17
- Polycyclic aromatic hydrocarbon degradation: 2, 1
- Toluene degradation: 2, 5
- Atrazine degradation: 2, 6
- Oxidative phosphorylation: 2, 9
- Nicotine degradation: 2, 2
- tRNA Charging: 2, 3
- Xylene degradation: 2, 1
- Biosynthesis of siderophore group nonribosomal peptides: 2, 7
- Taurine and hypotaurine metabolism: 2, 3
- Histone phosphorylation: 2, 3
- Limonene and pinene degradation: 2, 2
- Nitrogen metabolism: 2, 1
- Vitamin A metabolism: 2, 10
- Carbon fixation pathways in prokaryotes: 1, 9
- Plant polysaccharide degradation: 1, 1
- Phosphonate and phosphinate metabolism: 1, 1
- C5-branched dibasic acid metabolism: 1, 1
- Steroid metabolism: 1, 4
- Sphingolipid metabolism: 1, 3
- Arachidonic acid metabolism: 1, 3
- Primary amine metabolism: 1, 3
- Oxalate metabolism: 1, 1
- Cyanoamino acid metabolism: 1, 2
- Aminophosphonate metabolism: 1, 2
- Lipoate metabolism: 1, 1
- Carbon fixation in photosynthetic organisms: 1, 3
- Isoquinoline alkaloid biosynthesis: 1, 1
- Bile acid synthesis: 1, 9